Predicted complex FRMD6-RASSF8-TP53BP2
Organism: Homo sapiens
Complex Portal accession: CPX-20972

Components:
- TP53BP2 (Apoptosis-stimulating of p53 protein 2, UniProt Q13625)
- RASSF8 (Ras association domain-containing protein 8, UniProt Q8NHQ8)
- FRMD6 (FERM domain-containing protein 6, UniProt Q96NE9)

hu.MAP: huMAP3_01036.1
Evidence: machine learning method evidence used in automatic assertion (ECO:0008004)